1,4-dihydroxy-2-naphthoate biosynthesis in Halopiger xanaduensis SH-6

Class: Quinol/quinone metabolism. Proteins placed by automatic annotation (unreviewed entries).

Sub-pathway: 1,4-dihydroxy-2-naphthoate from chorismate
Step 2 of 7: 2-succinyl-5-enolpyruvyl-6-hydroxy-3-cyclohexene-1-carboxylic-acid synthase (EC 2.2.1.9). Genes: menD (Halxa_3299, F8D819)
  isochorismate + 2-oxoglutarate + H(+) = 5-enolpyruvoyl-6-hydroxy-2-succinyl-cyclohex-3-ene-1-carboxylate + CO2 [RHEA:25593]
Step 4 of 7: o-succinylbenzoate synthase (EC 4.2.1.113). Genes: menC (Halxa_3291, F8D811)
  (1R,6R)-6-hydroxy-2-succinyl-cyclohexa-2,4-diene-1-carboxylate = 2-succinylbenzoate + H2O [RHEA:10196]
Step 6 of 7: 1,4-dihydroxy-2-naphthoyl-CoA synthase (EC 4.1.3.36). Genes: menB (Halxa_3295, F8D815)
  2-succinylbenzoyl-CoA + H(+) = 1,4-dihydroxy-2-naphthoyl-CoA + H2O [RHEA:26562]
